7,8-dihydroneopterin triphosphate biosynthesis in Variovorax paradoxus

Class: Cofactor biosynthesis. Proteins placed by automatic annotation (unreviewed entries).

Sub-pathway: 7,8-dihydroneopterin triphosphate from GTP
Step 1 of 1: GTP cyclohydrolase I (EC 3.5.4.16). Genes: folE (VPARA_59280, A0A0H2LWV0)
  GTP + H2O = 7,8-dihydroneopterin 3'-triphosphate + formate + H(+) [RHEA:17473]
